DUMP biosynthesis in Frateuria aurantia DSM 6220

Class: Pyrimidine metabolism. Proteins placed by automatic annotation (unreviewed entries).

Sub-pathway: dUMP from dCTP (dUTP route)
Step 2 of 2: dUTP diphosphatase (EC 3.6.1.23). Genes: dut (Fraau_3263, H8L278)
  dUTP + H2O = dUMP + diphosphate + H(+) [RHEA:10248]
